Pathway: Styrene degradation - Ruania alkalisoli
KEGG pathway halt00643
Organism: Ruania alkalisoli (Prokaryotes > Bacteria > Actinomycetota > Ruania)
Genes are placed on KEGG's reference pathway by orthology. The organism may not use every step.
Class: Metabolism > Xenobiotics biodegradation and metabolism

Reactions:
  Acrylamide => Acrylic acid. Acrylic acid + Ammonia <=> Acrylamide + H2O (R05551, EC 3.5.1.4). Catalysed by amidase: IM660_17040, IM660_02740.
  3-Vinylcatechol => 2-Hydroxy-6-oxoocta-2,4,7-trienoate. 3-Vinylcatechol + Oxygen <=> 2-Hydroxy-6-oxoocta-2,4,7-trienoate (R05404, EC 1.13.11.2). Catalysed by catechol 2,3-dioxygenase: IM660_17525.
  2-Phenylacetamide => Phenylacetic acid. 2-Phenylacetamide + H2O <=> Phenylacetic acid + Ammonia (R02540, EC 3.5.1.4). Catalysed by amidase: IM660_17040, IM660_02740.

Compounds on the reference map, across all species:
Fumarate; Acetoacetate; (S)-Lactate; Acrylic acid; Homogentisate; 2-Hydroxy-2,4-pentadienoate; Phenylacetaldehyde; Lactoyl-CoA; Propenoyl-CoA; 4-Maleylacetoacetate; 4-Fumarylacetoacetate; Acrylamide; Acrylonitrile; 2-Phenylacetamide; 3-Hydroxyphenylacetate; 2-Hydroxyphenylacetate; Styrene; Styrene-cis-2,3-dihydrodiol; 3-Vinylcatechol; Phenylacetic acid; 2-Hydroxy-6-oxoocta-2,4,7-trienoate; Phenylacetonitrile; (Z)-Phenylacetaldehyde oxime; (S)-2-Phenyloxirane

Related pathways:
  Citrate cycle (TCA cycle); Phenylalanine metabolism; Benzoate degradation; Pyruvate metabolism; Propanoate metabolism
